# Biosynthesis of various antibiotics - Cupriavidus sp. USMAHM13
KEGG pathway ccup00998
Organism: Cupriavidus sp. USMAHM13 (Prokaryotes > Bacteria > Betaproteobacteria > Cupriavidus)
Derived from the reference map by orthology, which does not show that the pathway is active here.
Class: Metabolism > Biosynthesis of other secondary metabolites

[Reactions]
- Anthraniloyl-CoA => 2-Methylquinolin-4-ol. Anthraniloyl-CoA + 2 Malonyl-CoA <=> 2-Methylquinolin-4-ol + 3 CO2 + 3 CoA (R12049, EC 2.3.1.-). Catalysed by acyl carrier protein: BKK81_14645, BKK81_26905, BKK81_26910, BKK81_28675, BKK81_33745.
- Phosphoenolpyruvate <=> 3-Phosphonopyruvate (R00661, EC 5.4.2.9). Catalysed by phosphoenolpyruvate phosphomutase: BKK81_29240.
